L-alanine degradation via transaminase pathway in Physcomitrium patens

Class: Amino-acid degradation. Proteins placed by automatic annotation (unreviewed entries).

Sub-pathway: pyruvate from L-alanine
Step 1 of 1: alanine--glyoxylate transaminase (EC 2.6.1.44); glycine transaminase (EC 2.6.1.4). Genes: LOC112282312 (A9SC63), LOC112277304 (A9TEP5), LOC112293257 (A9TW32)
  glyoxylate + L-alanine = glycine + pyruvate [RHEA:24248]
  glycine + 2-oxoglutarate = glyoxylate + L-glutamate [RHEA:14089]

Not placed at a step:
Other members. Genes: LOC112287353 (A0A2K1JYI1), LOC112278870 (A0A2K1L012), LOC112293257 (A0A7I4B6Q1)
